Tetrahydrofolate interconversion in Fusarium pseudoanthophilum

Class: One-carbon metabolism. Proteins placed by automatic annotation (unreviewed entries).

Member: glycine hydroxymethyltransferase (EC 2.1.2.1). Genes: FPANT_10872 (A0A8H5KQD2), FPANT_4472 (A0A8H5URU3), FPANT_1461 (A0A8H5UYR9)
  (6R)-5,10-methylene-5,6,7,8-tetrahydrofolate + glycine + H2O = (6S)-5,6,7,8-tetrahydrofolate + L-serine [RHEA:15481]
Member: formate--tetrahydrofolate ligase (EC 6.3.4.3). Genes: FPANT_11408 (A0A8H5KL86)
  (6S)-5,6,7,8-tetrahydrofolate + formate + ATP = (6R)-10-formyltetrahydrofolate + ADP + phosphate [RHEA:20221]
Other members. Genes: FPANT_12274 (A0A8H5KG28), FPANT_6177 (A0A8H5LE12)
